# Hyper-IgE Recurrent Infection Syndrome 5

Organism: Mus musculus
Source: Rat Genome Database disease ontology annotations
Evidence codes: ISO sequence orthology

A hyper IgE syndrome that has material basis in homozygous mutation in the IL6R gene on chromosome 1q21. (OMIM)

Genes annotated directly (1):
- Il6ra (interleukin 6 receptor, alpha): ISO from OMIM; ISO from ClinVar PMID:25741868

Identifier: DOID:9000230
Synonyms: autosomal recessive hyper-IgE recurrent infection syndrome-5; HIES5; Hyper-IgE syndrome 5, autosomal recessive, with recurrent infections; IL6R-RELATED DISORDER
Parent terms: is a hyper IgE syndrome
